MapMan bin: Protein translocation > nucleus > nucleocytoplasmic transport > cargo receptor activities > import karyopherin (IMPA)
Species: Sorghum bicolor
Database: MapMan bin assignment (PLAZA 5.0)
Identifier: 23.5.1.2.1
Parent bin: Protein translocation > nucleus > nucleocytoplasmic transport > cargo receptor activities

Genes assigned to this bin (5):
- LOC8074473 (importin subunit alpha-1b)
- LOC8059116 (importin subunit alpha-2)
- LOC8069539 (importin subunit alpha-1b)
- Sobic.003G157200
- LOC110433951 (importin subunit alpha-1a)
